A KEGG organism pathway
Organism: Lysobacter antibioticus ATCC 29479 (Prokaryotes > Bacteria > other Gammaproteobacteria > Lysobacter)
Derived from the reference map by orthology, which does not show that the pathway is active here.

[Genes]
* GLA29479_4572: aspartate racemase family protein [K01779; EC 5.1.1.13]

This pathway is Nonribosomal peptide structures - Lysobacter antibioticus ATCC 29479.
KEGG pathway laq01054
Class: Metabolism > Metabolism of terpenoids and polyketides
